Pyridoxine 5'-phosphate biosynthesis in Ectothiorhodospira mobilis

Class: Cofactor biosynthesis. Proteins placed by automatic annotation (unreviewed entries).

Sub-pathway: pyridoxine 5'-phosphate from D-erythrose 4-phosphate
Step 3 of 5: phosphoserine transaminase (EC 2.6.1.52). Genes: serC (SAMN05421721_10266, A0A1I4PNX4)
  4-(phosphooxy)-L-threonine + 2-oxoglutarate = (R)-3-hydroxy-2-oxo-4-phosphooxybutanoate + L-glutamate [RHEA:16573]
  O-phospho-L-serine + 2-oxoglutarate = 3-phosphooxypyruvate + L-glutamate [RHEA:14329]
Step 4 of 5: 4-hydroxythreonine-4-phosphate dehydrogenase (EC 1.1.1.262). Genes: pdxA (SAMN05421721_1225, A0A1I4STM7)
  4-(phosphooxy)-L-threonine + NAD(+) = 3-amino-2-oxopropyl phosphate + CO2 + NADH [RHEA:32275]
Step 5 of 5: pyridoxine 5'-phosphate synthase (EC 2.6.99.2). Genes: pdxJ (SAMN05421721_10957, A0A1I4RS23)
  3-amino-2-oxopropyl phosphate + 1-deoxy-D-xylulose 5-phosphate = pyridoxine 5'-phosphate + phosphate + 2 H2O + H(+) [RHEA:15265]
